# Carbapenem biosynthesis - Acinetobacter guillouiae
KEGG pathway agu00332
Organism: Acinetobacter guillouiae (Prokaryotes > Bacteria > other Gammaproteobacteria > Acinetobacter)
Projected from a reference pathway through KEGG orthologs, so not all of it need apply to this organism.
Class: Metabolism > Biosynthesis of other secondary metabolites

Carbapenems are broad-spectrum beta-lactam antibiotics, which are often considered as the antibiotics of last resort. A naturally occurring carbapenem, thienamycin, was first discovered in Streptomyces cattleya. This diagram shows how a simple carbapenem, carbapenem-3-carboxylate, is synthesized from malonyl-CoA and pyrroline-5-carboxylate. For structurally complex carbapenems, such as thienamycin, olivanic acid, epi-thienamycin and carbapenems of the OA-6129 group, uncertainty remains about the mechanism and timing for the inversion of the C-5 carbapenam bridgehead, the desaturation of the C-2/C-3 bond and the attachment of the C-2 and C-6 side chains.

## Reactions
L-Glutamate => L-Glutamyl 5-phosphate. ATP + L-Glutamate <=> ADP + L-Glutamyl 5-phosphate (R00239, EC 2.7.2.11). Catalysed by glutamate 5-kinase: proB (AS4_13480).
L-Glutamyl 5-phosphate => L-Glutamate 5-semialdehyde. L-Glutamate 5-semialdehyde + Orthophosphate + NADP+ <=> L-Glutamyl 5-phosphate + NADPH + H+ (R03313, EC 1.2.1.41). Catalysed by glutamate-5-semialdehyde dehydrogenase: proA (AS4_05620).
